L-arabinan degradation in Scytalidium lignicola

Class: Glycan metabolism. Proteins placed by automatic annotation (unreviewed entries).

Other members. Genes: B7463_g4494 (A0A3E2HEU3)
